# Riboflavin metabolism - Panthera leo (lion)
KEGG pathway plez00740
Organism: Panthera leo (lion) (Eukaryotes > Animals > Mammals > Carnivora)
The steps and any description are KEGG's general ones. This genome's genes are matched to them by orthology.
Class: Metabolism > Metabolism of cofactors and vitamins

[Reactions]
- Riboflavin => FMN. ATP + Riboflavin <=> ADP + FMN (R00549, EC 2.7.1.26). Catalysed by riboflavin kinase: RFK (122205231).
- FMN => FAD. ATP + FMN <=> Diphosphate + FAD (R00161, EC 2.7.7.2). Catalysed by FAD synthetase: FLAD1 (122212089).
- FMN => Riboflavin. FMN + H2O <=> Riboflavin + Orthophosphate (R00548, EC 3.1.3.2). Catalysed by tartrate-resistant acid phosphatase type 5: ACP5 (122213993); lysosomal acid phosphatase: ACP2 (122199255).
- Riboflavin => Reduced riboflavin. Reduced riboflavin + NADP+ <=> Riboflavin + NADPH + H+ (R05707, EC 1.5.1.30). Catalysed by biliverdin reductase / flavin reductase: BLVRB (122208317).
- FAD => FMN. FAD + H2O <=> AMP + FMN (R00160, EC 3.6.1.9). Catalysed by ectonucleotide pyrophosphatase/phosphodiesterase family member 1/3: ENPP3 (122219170), ENPP1 (122220385).
- FAD => FADH2. FAD + NADPH + H+ <=> FADH2 + NADP+ (R09520, EC 1.5.1.30). Catalysed by biliverdin reductase / flavin reductase: BLVRB.
